Metabolic network seed_Seed243230_1 of Deinococcus radiodurans (strain ATCC 13939 / DSM 20539 / JCM 16871 / CCUG 27074 / LMG 4051 / NBRC 15346 / NCIMB 9279 / VKM B-1422 / R1): one group of reactions.

- L-Glutamate:NADP+ oxidoreductase (deaminating) (rxn00184): NADP(+) + L-glutamate + H2O <=> 2-oxoglutarate + NADPH + H(+) + NH4(+) [cytoplasm]. Genes: peg.1900 or peg.1163
- Pyridoxine 5-phosphate:oxygen oxidoreductase (rxn00209): pyridoxine 5'-phosphate + O2 => pyridoxal 5'-phosphate + H2O2 [cytoplasm]. Genes: peg.677
- Pyridoxamine-5'-phosphate:oxygen oxidoreductase (deaminating) (rxn00208): pyridoxamine 5'-phosphate + O2 + H2O => pyridoxal 5'-phosphate + NH4(+) + H2O2 [cytoplasm]. Genes: peg.677
- Pyridoxine:oxygen oxidoreductase (deaminating) (rxn01252): pyridoxine + O2 => pyridoxal + H2O2 [cytoplasm]. Genes: peg.1148
- Tyramine:oxygen oxidoreductase(deaminating)(flavin-containing) (rxn01715): tyramine + O2 + H2O => (4-hydroxyphenyl)acetaldehyde + NH4(+) + H2O2 [cytoplasm]. Genes: peg.103
- glycine:lipoylprotein oxidoreductase (decarboxylating and acceptor-aminomethylating) (rxn06377): glycine + Lipoylprotein => CO2 + S Aminomethyldihydrolipoylprotein [cytoplasm]. Genes: peg.1991
- L-glutamate:NAD+ oxidoreductase (deaminating) (rxn00182): NADH + 2-oxoglutarate + H(+) + NH4(+) <=> NAD(+) + L-glutamate + H2O [cytoplasm]. Genes: peg.1163
- L-Alanine:NAD+ oxidoreductase (deaminating) (rxn00278): L-alanine + NAD(+) + H2O <=> NADH + H(+) + pyruvate + NH4(+) [cytoplasm]. Genes: peg.2077
- aminoacetone:oxygen oxidoreductase(deaminating) (rxn01833): aminoacetone + O2 + H2O => methylglyoxal + NH4(+) + H2O2 [cytoplasm]. Genes: peg.103

Group: Oxidoreductases: acting on the CH-NH2 group of donors (EC 1.4)
